One carbon pool by folate - Isoalcanivorax pacificus
KEGG pathway apac00670
Organism: Isoalcanivorax pacificus (Prokaryotes > Bacteria > other Gammaproteobacteria > Isoalcanivorax)
Genes are placed on KEGG's reference pathway by orthology. The organism may not use every step.
Class: Metabolism > Metabolism of cofactors and vitamins

[C1-unit interconversion, prokaryotes (module M00140, partly present)]
1. Tetrahydrofolate <=> 5,10-Methylenetetrahydrofolate. 5,10-Methylenetetrahydrofolate + Glycine + H2O <=> Tetrahydrofolate + L-Serine (R00945, EC 2.1.2.1). Catalysed by glycine hydroxymethyltransferase: S7S_15595.
2. 5,10-Methylenetetrahydrofolate <=> 5,10-Methenyltetrahydrofolate. 5,10-Methylenetetrahydrofolate + NADP+ <=> 5,10-Methenyltetrahydrofolate + NADPH (R01220, EC 1.5.1.5). Catalysed by methylenetetrahydrofolate dehydrogenase (NADP+) / methenyltetrahydrofolate cyclohydrolase: S7S_09895.
3. 5,10-Methenyltetrahydrofolate <=> 10-Formyltetrahydrofolate. 5,10-Methenyltetrahydrofolate + H2O <=> 10-Formyltetrahydrofolate + H+ (R01655, EC 3.5.4.9). Catalysed by methylenetetrahydrofolate dehydrogenase (NADP+) / methenyltetrahydrofolate cyclohydrolase: S7S_09895.
4. 10-Formyltetrahydrofolate <=> Tetrahydrofolate. Reaction R00943. No gene is listed for this step.

[Further reactions]
* 5-Methyltetrahydrofolate <=> Tetrahydrofolate. 5-Methyltetrahydrofolate + L-Homocysteine <=> Tetrahydrofolate + L-Methionine (R00946, EC 2.1.1.13). Catalysed by 5-methyltetrahydrofolate--homocysteine methyltransferase: metH (S7S_09140).
* Tetrahydrofolate <=> 5,10-Methylenetetrahydrofolate. [Protein]-S8-aminomethyldihydrolipoyllysine + Tetrahydrofolate <=> Dihydrolipoylprotein + 5,10-Methylenetetrahydrofolate + Ammonia (R04125, EC 2.1.2.10). Catalysed by glycine cleavage system T protein (aminomethyltransferase): S7S_01020.
* 5,10-Methylenetetrahydrofolate <=> Dihydrofolate. dUMP + 5,10-Methylenetetrahydrofolate <=> Dihydrofolate + dTMP (R02101, EC 2.1.1.45). Catalysed by thymidylate synthase: S7S_01130.
* Dihydrofolate <=> Tetrahydrofolate. Tetrahydrofolate + NAD+ <=> Dihydrofolate + NADH + H+ (R00936, EC 1.5.1.3). Catalysed by dihydrofolate reductase: S7S_01135.
* Dihydrofolate <=> Tetrahydrofolate. Tetrahydrofolate + NADP+ <=> Dihydrofolate + NADPH + H+ (R00939, EC 1.5.1.3). Catalysed by dihydrofolate reductase: S7S_01135.
* 5,10-Methylenetetrahydrofolate => 5-Methyltetrahydrofolate. 5-Methyltetrahydrofolate + NAD+ <=> 5,10-Methylenetetrahydrofolate + NADH + H+ (R07168, EC 1.5.1.54). Catalysed by methylenetetrahydrofolate reductase (NADH): S7S_00740.
* 5,10-Methenyltetrahydrofolate => Folinic acid. Folinic acid <=> 5,10-Methenyltetrahydrofolate + H2O (R02300, EC 2.1.2.10). Catalysed by glycine cleavage system T protein (aminomethyltransferase): S7S_01020.
* Folinic acid => 5,10-Methenyltetrahydrofolate. ATP + Folinic acid + H+ <=> ADP + Orthophosphate + 5,10-Methenyltetrahydrofolate (R02301, EC 6.3.3.2). Catalysed by 5-formyltetrahydrofolate cyclo-ligase: S7S_00940.
* 5,10-Methenyltetrahydrofolate => Tetrahydrofolate. 5'-Phosphoribosylglycinamide + 5,10-Methenyltetrahydrofolate + H2O <=> 5'-Phosphoribosyl-N-formylglycinamide + Tetrahydrofolate (R04326, EC 2.1.2.2). Catalysed by phosphoribosylglycinamide formyltransferase 1: S7S_11575.
* 10-Formyltetrahydrofolate => Tetrahydrofolate. 10-Formyltetrahydrofolate + H2O <=> Formate + Tetrahydrofolate (R00944, EC 3.5.1.10). Catalysed by formyltetrahydrofolate deformylase: purU (S7S_10930).
* 10-Formyltetrahydrofolate => Tetrahydrofolate. L-Methionyl-tRNA + 10-Formyltetrahydrofolate <=> Tetrahydrofolate + N-Formylmethionyl-tRNA (R03940, EC 2.1.2.9). Catalysed by methionyl-tRNA formyltransferase: S7S_00140.
* 10-Formyltetrahydrofolate <=> Tetrahydrofolate. 10-Formyltetrahydrofolate + 5'-Phosphoribosylglycinamide <=> Tetrahydrofolate + 5'-Phosphoribosyl-N-formylglycinamide (R04325, EC 2.1.2.2). Catalysed by phosphoribosylglycinamide formyltransferase 1: S7S_11575.
* 10-Formyltetrahydrofolate <=> Tetrahydrofolate. 10-Formyltetrahydrofolate + 1-(5'-Phosphoribosyl)-5-amino-4-imidazolecarboxamide <=> Tetrahydrofolate + 1-(5'-Phosphoribosyl)-5-formamido-4-imidazolecarboxamide (R04560, EC 2.1.2.3). Catalysed by phosphoribosylaminoimidazolecarboxamide formyltransferase / IMP cyclohydrolase: S7S_13960.
* Folate => Tetrahydrofolate. Tetrahydrofolate + 2 NAD+ <=> Folate + 2 NADH + 2 H+ (R00937, EC 1.5.1.3). Catalysed by dihydrofolate reductase: S7S_01135.
* Folate => Tetrahydrofolate. Tetrahydrofolate + 2 NADP+ <=> Folate + 2 NADPH + 2 H+ (R00940, EC 1.5.1.3). Catalysed by dihydrofolate reductase: S7S_01135.
* Folate <=> Dihydrofolate. Dihydrofolate + NAD+ <=> Folate + NADH + H+ (R02235, EC 1.5.1.3). Catalysed by dihydrofolate reductase: S7S_01135.
* Folate <=> Dihydrofolate. Dihydrofolate + NADP+ <=> Folate + NADPH + H+ (R02236, EC 1.5.1.3). Catalysed by dihydrofolate reductase: S7S_01135.

[Modules complete in this genome]
* Tetrahydrofolate biosynthesis, GTP => THF (M00126)
* Glycine cleavage system (M00621)
